Organism: Micromonospora kangleipakensis. Proteins placed by automatic annotation (unreviewed entries).

Sub-pathway: menaquinol from 1,4-dihydroxy-2-naphthoate
Step 2 of 2: demethylmenaquinone methyltransferase (EC 2.1.1.163). Genes: menG (EV384_1166, A0A4V2GCP1)
  a 2-demethylmenaquinol + S-adenosyl-L-methionine = a menaquinol + S-adenosyl-L-homocysteine + H(+) [RHEA:42640]

Not placed at a step:
Member: futalosine hydrolase (EC 3.2.2.26). Genes: mqnB (EV384_1319, A0A4Q8B7U2)
  futalosine + H2O = dehypoxanthine futalosine + hypoxanthine [RHEA:25904]
Member: aminodeoxyfutalosine synthase (EC 2.5.1.120). Genes: mqnE (EV384_1140, A0A4Q8B5A3)
  3-[(1-carboxyvinyl)-oxy]benzoate + S-adenosyl-L-methionine + H2O = 6-amino-6-deoxyfutalosine + hydrogencarbonate + L-methionine + H(+) [RHEA:33075]
Member: cyclic dehypoxanthinyl futalosine synthase (EC 1.21.98.1). Genes: mqnC (EV384_1164, A0A4Q8B5C4)
  dehypoxanthine futalosine + S-adenosyl-L-methionine = cyclic dehypoxanthinylfutalosinate + 5'-deoxyadenosine + L-methionine + H(+) [RHEA:33083]
Member: 5,8-dihydroxy-2-naphthoate synthase (EC 4.1.99.29). Genes: mqnD (EV384_1317, A0A4Q8B5S9)
  cyclic dehypoxanthinylfutalosinate = 1,4-dihydroxy-6-naphthoate + dihydroxyacetone [RHEA:33087]
Member: chorismate dehydratase (EC 4.2.1.151). Genes: mqnA (EV384_1156, A0A4V2GCP2)
  chorismate = 3-[(1-carboxyvinyl)-oxy]benzoate + H2O [RHEA:40051]

Pathway: menaquinone biosynthesis (quinol/quinone metabolism) in Micromonospora kangleipakensis.
